L-leucine degradation in Hondaea fermentalgiana

Class: Amino-acid degradation. Proteins placed by automatic annotation (unreviewed entries).

Sub-pathway: (S)-3-hydroxy-3-methylglutaryl-CoA from 3-isovaleryl-CoA
Step 2 of 3: methylcrotonoyl-CoA carboxylase (EC 6.4.1.4). Genes: FCC1311_035991 (A0A2R5G3X9)
  3-methylbut-2-enoyl-CoA + hydrogencarbonate + ATP = 3-methyl-(2E)-glutaconyl-CoA + ADP + phosphate + H(+) [RHEA:13589]
